Organism: Durio zibethinus
Source: MapMan bin assignment (PLAZA 5.0)

Genes assigned to this bin (6):
Duzib106G0199, Duzib150G0220, Duzib168G0158, Duzib168G0308, Duzib168G1249, Duzib170G1044

MapMan bin: Protein biosynthesis > ribosome biogenesis > large ribosomal subunit (LSU) > LSU proteome > component RPL7
Identifier: 17.1.2.1.5
Parent bin: Protein biosynthesis > ribosome biogenesis > large ribosomal subunit (LSU) > LSU proteome
